UDP-N-acetyl-alpha-D-glucosamine biosynthesis in Malassezia restricta CBS 7877

Class: Nucleotide-sugar biosynthesis. Proteins placed by automatic annotation (unreviewed entries).

Sub-pathway: N-acetyl-alpha-D-glucosamine 1-phosphate from alpha-D-glucosamine 6-phosphate (route I)
Step 1 of 2: glucosamine-phosphate N-acetyltransferase (EC 2.3.1.4). Genes: gna1 (DNF11_2697, A0A3G2SBJ9)
  D-glucosamine 6-phosphate + acetyl-CoA = N-acetyl-D-glucosamine 6-phosphate + CoA + H(+) [RHEA:10292]
Step 2 of 2: phosphoacetylglucosamine mutase (EC 5.4.2.3). Genes: DNF11_0894 (A0A3G2S1K2)
  N-acetyl-alpha-D-glucosamine 1-phosphate = N-acetyl-D-glucosamine 6-phosphate [RHEA:23804]

Sub-pathway: alpha-D-glucosamine 6-phosphate from D-fructose 6-phosphate
Step 1 of 1: glutamine--fructose-6-phosphate transaminase (isomerizing) (EC 2.6.1.16). Genes: GFA1 (DNF11_3329, A0A3G2SAL9)
  D-fructose 6-phosphate + L-glutamine = D-glucosamine 6-phosphate + L-glutamate [RHEA:13237]

Not placed at a step:
Other members. Genes: DNF11_1911 (A0A3G2S452)
